A KEGG organism pathway
Organism: Ectopseudomonas oleovorans (Prokaryotes > Bacteria > other Gammaproteobacteria > Ectopseudomonas)
Derived from the reference map by orthology, which does not show that the pathway is active here.

Interactions and regulation (reference wiring, genes placed by orthology):
Key: -> activation, -| inhibition, => induced expression, =| repressed expression, --- binding, -+- dissociation, ..> indirect effect, -/- lost interaction, ... state change.
the complex of chpC + pilI + pilJ + chpA -> pilH; pilG (phosphorylation)
pilG -> BN5_2484 [adenylate cyclase]
BN5_2484 [adenylate cyclase] is linked to crp/fnr via 3',5'-Cyclic AMP
crp/fnr =| ntrC1
pilH -| BN5_2484 [adenylate cyclase]
BN5_2534 [sagS] -> BN5_2644 [hptB] (phosphorylation)
BN5_2644 [hptB] -> rsbU (phosphorylation)
rsbU -| rsbV (phosphorylation)
rsbV -| flgM
flgM -| fliA
BN5_2247 [two-component system, sensor histidine kinase] -> BN5_2644 [hptB] (phosphorylation)
BN5_0759 [ladS] -> gacS
gacS -> GacA/BN5_2350 [uvrY] (phosphorylation)
csrA =| ppkA3; manC group (manC, rfbN, PslD, pslE, pslF, xynB, pslH, pslI, pslJ, pslL, BN5_4134 [pslA], BN5_4124 [pslK])
csrA -| BN5_1203 [sadC]/BN5_1250 [sadC] (indirect effect)
BN5_0597 [retS] -| gacS
3',5'-Cyclic diGMP -> BN5_0505 [fimX]
3',5'-Cyclic diGMP -| ntrC1
3',5'-Cyclic diGMP is linked to pilZ5/BN5_0506 [fimW] (relation type not given)
ntrC1 =| manC group

Genes:
pilJ (BN5_0312): methyl-accepting chemotaxis sensory transducer [K02660]
pilI (BN5_0311): putative CheW protein [K02659]
chpA (BN5_0314): sensor histidine kinase/response regulator ChpA [K06596]
chpC (BN5_0316): chemosensory pili system protein ChpC [K06598]
pilH (BN5_0310): response regulator receiver protein [K02658]
pilG (BN5_0309): Response regulator receiver protein [K02657]
BN5_2484: adenylate/guanylate cyclase [K01768; EC 4.6.1.1]
icc (BN5_0492): calcineurin phosphoesterase C-terminal domain-containing protein [K03651; EC 3.1.4.53]
crp (BN5_3742): cAMP-regulatory protein [K10914]
fnr (BN5_4194): Transcriptional activator protein anr [K10914]
ntrC1 (BN5_2657): Nitrogen regulation protein NR(I) [K10941]
trpE (BN5_3752): anthranilate synthase component I [K01657; EC 4.1.3.27]
trpG (BN5_3745): anthranilate synthase, component II [K01658; EC 4.1.3.27]
gacS (BN5_1555): two-component system, NarL family, sensor histidine kinase BarA [K07678; EC 2.7.13.3]
BN5_0759: integral membrane sensor hybrid histidine kinase [K20971]
BN5_0597: integral membrane sensor hybrid histidine kinase [K20972]
GacA (BN5_1886): response regulator in two-component regulatory system [K07689]
BN5_2350: LuxR transcriptional regulator [K07689]
csrA (BN5_1500): Carbon storage regulator homolog [K03563]
BN5_2534: sensor histidine kinase/response regulator [K20973; EC 2.7.13.3]
BN5_2247: sensory box histidine kinase/response regulator [K20975; EC 2.7.13.3]
BN5_2644: Hpt domain protein [K20976]
rsbU (BN5_2645): Type 4 fimbriae expression regulatory protein pilR [K20977]
rsbV (BN5_2646): STAS domain protein [K20978]
flgM (BN5_2681): negative regulator of flagellin synthesis FlgM [K02398]
fliA (BN5_2631): RNA polymerase sigma factor rpoD [K02405]
ppkA3 (BN5_4264): PpkA-related protein [K11912; EC 2.7.11.1]
BN5_1203: putative signaling protein PA3311 [K21019; EC 2.7.7.65]
BN5_1250: putative membrane protein in llm 5'region [K21019; EC 2.7.7.65]
BN5_0619: amino acid ABC transporter periplasmic protein [K21022; EC 2.7.7.65]
BN5_1136: putative signaling protein CC_0091 [K21024; EC 3.1.4.52]
BN5_4134: capsular polysaccharide biosynthesis protein [K20997]
manC (BN5_4133): mannose-1-phosphate guanylyltransferase/mannose-6-phosphate isomerase [K16011; EC 2.7.7.13, 5.3.1.8]
rfbN (BN5_4132): glycosyl transferase, group 2 family protein [K25205]
PslD (BN5_4131): putative capsule polysaccharide export protein [K20987]
pslE (BN5_4130): putative tyrosine-protein kinase epsB [K20998]
pslF (BN5_4129): glycosyl transferase, group 1 family protein [K20999]
xynB (BN5_4128): 1,4-beta-D-xylan xylohydrolase [K21000]
pslH (BN5_4127): putative 44,6 kDa protein in cps region [K21001]
pslI (BN5_4126): glycosyl transferase, group 1 family protein [K21002]
pslJ (BN5_4125): membrane protein, putative [K21003]
BN5_4124: Virulence factor mviN homolog [K21004]
pslL (BN5_4123): acyltransferase 3 [K21005]
BN5_0505: response regulator [K21025]
BN5_0506: hypothetical protein [K23127]
pilZ5 (BN5_2783): hypothetical protein [K23127]

The pathway described above: Biofilm formation - Pseudomonas aeruginosa - Ectopseudomonas oleovorans
KEGG pathway ppse02025
Class: Cellular Processes > Cellular community - prokaryotes
